RNA polymerase in Janibacter indicus YFY001

Genome GCF_001889125.1 (Actinomycetota); 6 of 16 orthologous groups present.

- RpoA, DNA-directed RNA polymerase, alpha subunit/40 kD subunit (COG0202): ASJ30_RS03010 (WP_072623791.1, 344 aa)
- RpoB, DNA-directed RNA polymerase, beta subunit/140 kD subunit (COG0085): ASJ30_RS02770 (WP_072623752.1, 1160 aa)
- RpoC, DNA-directed RNA polymerase, beta' subunit/160 kD subunit (COG0086): ASJ30_RS02775 (WP_072623753.1, 1293 aa)
- RpoD, DNA-directed RNA polymerase, sigma subunit (sigma70/sigma32) (COG0568): ASJ30_RS05835 (WP_205703106.1, 515 aa), ASJ30_RS06230 (WP_072624340.1, 376 aa)
- RpoE, DNA-directed RNA polymerase specialized sigma subunit, sigma24 family (COG1595): ASJ30_RS00685 (WP_072623406.1, 279 aa), ASJ30_RS03530 (WP_205703099.1, 208 aa), ASJ30_RS03960 (WP_072623947.1, 216 aa), ASJ30_RS04655 (WP_072624066.1, 290 aa), ASJ30_RS07160 (WP_072624492.1, 164 aa), ASJ30_RS11815 (WP_269466341.1, 205 aa), ASJ30_RS11865 (WP_072625269.1, 168 aa), ASJ30_RS14050 (WP_072625631.1, 211 aa), ASJ30_RS14085 (WP_072625637.1, 188 aa), ASJ30_RS16470 (WP_072626030.1, 208 aa)
- RpoZ, DNA-directed RNA polymerase, subunit K/omega (COG1758): ASJ30_RS08730 (WP_072624752.1, 104 aa)
Not found in this genome: RpoE (COG3343), RpoEps (COG5503), RpoF (COG1460), RpoN (COG1508), FliA (COG1191), RPB5 (COG2012), RPB7 (COG1095), RPB9 (COG1594), RPB11 (COG1761), RPC10 (COG1996)
